One subsystem of EMBL GEMs Leptolyngbya boryana dg5, a genome-scale metabolic model of Leptolyngbya boryana dg5: 12 reactions and 13 genes.
The model file names no subsystems; reactions are grouped by the subsystem or pathway that their identifiers have in BiGG, VMH, KEGG or MetaCyc, so a group may be only a fragment of its pathway.

reaction | equation | compartment | EC | gene rule | PMID
Beta-D-Glucose-6-phosphate NADP+ 1-oxoreductase | NADP+ + Beta D glucose 6 phosphate => 6-phospho-D-glucono-1,5-lactone + H+ + NADPH | cytosol | 1.1.1.49 | WP_017287303.1 | -
Glucose 6-phosphate dehydrogenase | D-Glucose 6-phosphate + NADP+ <=> 6-phospho-D-glucono-1,5-lactone + H+ + NADPH | cytosol | 1.1.1.49 | WP_017285548.1 or WP_017287303.1 | -
6-phosphogluconolactonase | 6-phospho-D-glucono-1,5-lactone + H2O => 6-Phospho-D-gluconate + H+ | cytosol | 3.1.1.31 | WP_017287847.1 | -
Phosphogluconate dehydrogenase | 6-Phospho-D-gluconate + NADP+ => CO2 + NADPH + D-Ribulose 5-phosphate | cytosol | 1.1.1.44 | WP_017285547.1 or WP_017286295.1 | -
Ribulose 5-phosphate 3-epimerase | D-Ribulose 5-phosphate <=> D-Xylulose 5-phosphate | cytosol | 5.1.3.1 | WP_017290408.1 | -
Transketolase | Alpha-D-Ribose 5-phosphate + D-Xylulose 5-phosphate <=> Glyceraldehyde 3-phosphate + Sedoheptulose 7-phosphate | cytosol | 2.2.1.1 | WP_017286695.1 | -
Transaldolase | Glyceraldehyde 3-phosphate + Sedoheptulose 7-phosphate <=> D-Erythrose 4-phosphate + D-Fructose 6-phosphate | cytosol | 2.2.1.2 | WP_017287302.1 | -
Sedoheptulose 1,7-bisphosphate D-glyceraldehyde-3-phosphate-lyase | Sedoheptulose 1,7-bisphosphate <=> Dihydroxyacetone phosphate + D-Erythrose 4-phosphate | cytosol | 4.1.2.13 | WP_017286723.1 | -
Transketolase | D-Erythrose 4-phosphate + D-Xylulose 5-phosphate <=> D-Fructose 6-phosphate + Glyceraldehyde 3-phosphate | cytosol | 2.2.1.1 | WP_017286695.1 | -
Phosphofructokinase (s7p) | ATP + Sedoheptulose 7-phosphate => ADP + H+ + Sedoheptulose 1,7-bisphosphate | cytosol | 2.7.1.11 | WP_017287322.1 | -
Sedoheptulose-bisphosphatase | H2O + Sedoheptulose 1,7-bisphosphate => Phosphate + Sedoheptulose 7-phosphate | cytosol | 3.1.3.37 | WP_017287301.1 or WP_017289104.1 | -
Ribose-5-phosphate isomerase | Alpha-D-Ribose 5-phosphate <=> D-Ribulose 5-phosphate | cytosol | 5.3.1.6 | WP_017288563.1 | -

Subsystem: Pentose phosphate pathway